L-tryptophan biosynthesis in Paracoccus litorisediminis

Class: Amino-acid biosynthesis. Proteins placed by automatic annotation (unreviewed entries).

Sub-pathway: L-tryptophan from chorismate
Step 1 of 5: anthranilate synthase (EC 4.1.3.27). Genes: trpE (GL300_03540, A0A844HH68)
  chorismate + L-glutamine = anthranilate + pyruvate + L-glutamate + H(+) [RHEA:21732]
Step 2 of 5: anthranilate phosphoribosyltransferase (EC 2.4.2.18). Genes: trpD (GL300_03565, A0A844HIJ8)
  N-(5-phospho-beta-D-ribosyl)anthranilate + diphosphate = 5-phospho-alpha-D-ribose 1-diphosphate + anthranilate [RHEA:11768]
Step 3 of 5: phosphoribosylanthranilate isomerase (EC 5.3.1.24). Genes: trpF (GL300_15575, A0A844HQE2)
  N-(5-phospho-beta-D-ribosyl)anthranilate = 1-(2-carboxyphenylamino)-1-deoxy-D-ribulose 5-phosphate [RHEA:21540]
Step 4 of 5: indole-3-glycerol-phosphate synthase (EC 4.1.1.48). Genes: trpC (GL300_03575, A0A844HFF3)
  1-(2-carboxyphenylamino)-1-deoxy-D-ribulose 5-phosphate + H(+) = (1S,2R)-1-C-(indol-3-yl)glycerol 3-phosphate + CO2 + H2O [RHEA:23476]
Step 5 of 5: tryptophan synthase (EC 4.2.1.20). Genes: trpB (GL300_15565, A0A844HSW8), trpA (GL300_22365, A0A844HU13)
  (1S,2R)-1-C-(indol-3-yl)glycerol 3-phosphate + L-serine = D-glyceraldehyde 3-phosphate + L-tryptophan + H2O [RHEA:10532]
